Pathway: Carbon fixation in photosynthetic organisms - Spiroplasma cantharicola
KEGG pathway scj00710
Organism: Spiroplasma cantharicola (Prokaryotes > Bacteria > Mycoplasmatota > Spiroplasma)
Genes are placed on KEGG's reference pathway by orthology. The organism may not use every step.
Class: Metabolism > Energy metabolism

Reductive pentose phosphate cycle (Calvin cycle) (module M00165, partly present)
Step 1: CO2 + D-Ribulose 1,5-bisphosphate => 3-Phospho-D-glycerate. Reaction R00024. No gene is listed for this step.
Step 2: 3-Phospho-D-glycerate => 3-Phospho-D-glyceroyl phosphate. ATP + 3-Phospho-D-glycerate <=> ADP + 3-Phospho-D-glyceroyl phosphate (R01512, EC 2.7.2.3). Catalysed by phosphoglycerate kinase: pgk (SCANT_v1c08520).
Step 3: 3-Phospho-D-glyceroyl phosphate => D-Glyceraldehyde 3-phosphate. D-Glyceraldehyde 3-phosphate + Orthophosphate + NAD+ <=> 3-Phospho-D-glyceroyl phosphate + NADH + H+ (R01061, EC 1.2.1.12). Catalysed by glyceraldehyde 3-phosphate dehydrogenase (phosphorylating): gap (SCANT_v1c08540).
Step 4: D-Glyceraldehyde 3-phosphate <=> Glycerone phosphate (R01015, EC 5.3.1.1). Catalysed by triosephosphate isomerase (TIM): tpiA (SCANT_v1c01530).
Step 5: D-Glyceraldehyde 3-phosphate + Glycerone phosphate => D-Fructose 1,6-bisphosphate. D-Fructose 1,6-bisphosphate <=> Glycerone phosphate + D-Glyceraldehyde 3-phosphate (R01068, EC 4.1.2.13). Catalysed by fructose-bisphosphate aldolase, class II: fbaA (SCANT_v1c09820).
Step 6: D-Fructose 1,6-bisphosphate => D-Fructose 6-phosphate. D-Fructose 1,6-bisphosphate + H2O <=> D-Fructose 6-phosphate + Orthophosphate (R00762, EC 3.1.3.11). Catalysed by fructose-1,6-bisphosphatase II: glpX (SCANT_v1c02540).
Step 7: D-Fructose 6-phosphate + D-Glyceraldehyde 3-phosphate <=> D-Erythrose 4-phosphate + D-Xylulose 5-phosphate (R01067, EC 2.2.1.1). Catalysed by transketolase: tkt (SCANT_v1c05060).
Step 8: D-Erythrose 4-phosphate + Glycerone phosphate => Sedoheptulose 1,7-bisphosphate. Sedoheptulose 1,7-bisphosphate <=> Glycerone phosphate + D-Erythrose 4-phosphate (R01829, EC 4.1.2.13). Catalysed by fructose-bisphosphate aldolase, class II: fbaA.
Step 9: From the product of step 7: D-Erythrose 4-phosphate + D-Fructose 6-phosphate => Sedoheptulose 7-phosphate + D-Glyceraldehyde 3-phosphate. Reaction R08575. No gene is listed for this step.
Step 10: From the product of step 8: Sedoheptulose 1,7-bisphosphate => Sedoheptulose 7-phosphate. Reaction R01845. No gene is listed for this step.
Step 11: Sedoheptulose 7-phosphate + D-Glyceraldehyde 3-phosphate <=> D-Ribose 5-phosphate + D-Xylulose 5-phosphate (R01641, EC 2.2.1.1). Catalysed by transketolase: tkt.
Step 12: D-Ribose 5-phosphate <=> D-Ribulose 5-phosphate (R01056, EC 5.3.1.6). Catalysed by ribose 5-phosphate isomerase B: rpiB (SCANT_v1c05900), rpiB (SCANT_v1c00480).
Step 13: From the product of step 11: D-Xylulose 5-phosphate => D-Ribulose 5-phosphate. D-Ribulose 5-phosphate <=> D-Xylulose 5-phosphate (R01529, EC 5.1.3.1). Catalysed by ribulose-phosphate 3-epimerase: rpe (SCANT_v1c05910), rpe (SCANT_v1c08370).
Step 14: D-Ribulose 5-phosphate => D-Ribulose 1,5-bisphosphate. Reaction R01523. No gene is listed for this step.
